Organism: Anthoceros agrestis
Source: MapMan bin assignment (PLAZA 5.0)

Genes assigned to this bin (1):
- AagrBONN_evm.TU.Sc2ySwM_228.3183

MapMan bin: Protein homeostasis > autophagy > initiation complex > kinase component ATG1
Identifier: 19.3.1.1
Parent bin: Protein homeostasis > autophagy > initiation complex
